A KEGG organism pathway
Organism: Flavobacterium sp. GSB-24 (Prokaryotes > Bacteria > Bacteroidota > Flavobacterium)
The steps and any description are KEGG's general ones. This genome's genes are matched to them by orthology.
Only part of this genome's gene assignments is listed here.

## Reactions
- L-Alanine <=> D-Alanine (R00401, EC 5.1.1.1). Catalysed by Alr-MurF fusion protein: mur_alr (FLGSB24_11730).
- D-Alanine => D-Alanyl-D-alanine. ATP + 2 D-Alanine <=> ADP + Orthophosphate + D-Alanyl-D-alanine (R01150, EC 6.3.2.4). Catalysed by D-alanine-D-alanine ligase: ddl (FLGSB24_24330).
- D-Glutamate => UDP-N-acetylmuramoyl-L-alanyl-D-glutamate. ATP + UDP-N-acetylmuramoyl-L-alanine + D-Glutamate <=> ADP + Orthophosphate + UDP-N-acetylmuramoyl-L-alanyl-D-glutamate (R02783, EC 6.3.2.9). Catalysed by UDP-N-acetylmuramoylalanine--D-glutamate ligase: murD (FLGSB24_16330).
- N-Acetyl-D-glutamate <=> N-Acetyl-L-glutamate (R13097, EC 5.1.1.25). Catalysed by L-Ala-D/L-Glu epimerase / N-acetyl-D-glutamate racemase: ykfB (FLGSB24_20340).
- L-Glutamate <=> D-Glutamate (R00260, EC 5.1.1.3). Catalysed by glutamate racemase: murI (FLGSB24_15310).
- LL-2,6-Diaminoheptanedioate <=> meso-2,6-Diaminoheptanedioate (R02735, EC 5.1.1.7). Catalysed by diaminopimelate epimerase: dapF (FLGSB24_00140).

Name of this pathway: D-Amino acid metabolism - Flavobacterium sp. GSB-24
KEGG pathway flf00470
Class: Metabolism > Metabolism of other amino acids
